Organism: Sphingomonas populi. Proteins placed by automatic annotation (unreviewed entries).

Sub-pathway: thiamine phosphate from 4-amino-2-methyl-5-diphosphomethylpyrimidine and 4-methyl-5-(2-phosphoethyl)-thiazole
Step 1 of 1: thiamine phosphate synthase (EC 2.5.1.3). Genes: thiE (EWE75_08425, A0A4Q6Y5Y6)
  2-(2-carboxy-4-methylthiazol-5-yl)ethyl phosphate + 4-amino-2-methyl-5-(diphosphooxymethyl)pyrimidine + 2 H(+) = thiamine phosphate + CO2 + diphosphate [RHEA:47848]
  4-methyl-5-(2-phosphooxyethyl)-thiazole + 4-amino-2-methyl-5-(diphosphooxymethyl)pyrimidine + H(+) = thiamine phosphate + diphosphate [RHEA:22328]
  2-[(2R,5Z)-2-carboxy-4-methylthiazol-5(2H)-ylidene]ethyl phosphate + 4-amino-2-methyl-5-(diphosphooxymethyl)pyrimidine + 2 H(+) = thiamine phosphate + CO2 + diphosphate [RHEA:47844]

Sub-pathway: thiamine diphosphate from thiamine phosphate
Step 1 of 1: thiamine-phosphate kinase (EC 2.7.4.16). Genes: thiL (EWE75_04515, A0A4Q6Y7R7)
  thiamine phosphate + ATP = thiamine diphosphate + ADP [RHEA:15913]

Not placed at a step:
Member: phosphomethylpyrimidine synthase (EC 4.1.99.17). Genes: thiC (EWE75_18390, A0A4Q6XYQ4)
  5-amino-1-(5-phospho-beta-D-ribosyl)imidazole + S-adenosyl-L-methionine = 4-amino-2-methyl-5-(phosphooxymethyl)pyrimidine + CO + 5'-deoxyadenosine + formate + L-methionine + 3 H(+) [RHEA:24840]
Member: thiazole synthase (EC 2.8.1.10). Genes: thiS (EWE75_20470, A0A4V2DCB7)
  [ThiS sulfur-carrier protein]-C-terminal-Gly-aminoethanethioate + 2-iminoacetate + 1-deoxy-D-xylulose 5-phosphate = [ThiS sulfur-carrier protein]-C-terminal Gly-Gly + 2-[(2R,5Z)-2-carboxy-4-methylthiazol-5(2H)-ylidene]ethyl phosphate + 2 H2O + H(+) [RHEA:26297]
Other members. Genes: thiD (EWE75_07340, A0A4Q6Y5I4)

Pathway: thiamine diphosphate biosynthesis (cofactor biosynthesis) in Sphingomonas populi.
